RNA polymerase - Limosilactobacillus frumenti
KEGG pathway lfn03020
Organism: Limosilactobacillus frumenti (Prokaryotes > Bacteria > Bacilli > Limosilactobacillus)
The steps and any description are KEGG's general ones. This genome's genes are matched to them by orthology.
Class: Genetic Information Processing > Transcription

[Genes]
* LF145_07105: DNA-directed RNA polymerase subunit beta [K03043; EC 2.7.7.6]
* rpoC (LF145_07100): DNA-directed RNA polymerase subunit beta' [K03046; EC 2.7.7.6]
* LF145_06930: DNA-directed RNA polymerase subunit alpha [K03040; EC 2.7.7.6]
* LF145_05050: DNA-directed RNA polymerase subunit omega [K03060; EC 2.7.7.6]
* LF145_01205: DNA-directed RNA polymerase subunit delta [K03048]
